Organism: Sorghum bicolor. Proteins placed by automatic annotation (unreviewed entries).

Sub-pathway: 7,8-dihydroneopterin triphosphate from GTP
Step 1 of 1: GTP cyclohydrolase I (EC 3.5.4.16). Genes: SORBI_3006G254100 (A0A1B6PNW1)
  GTP + H2O = 7,8-dihydroneopterin 3'-triphosphate + formate + H(+) [RHEA:17473]

Pathway: 7,8-dihydroneopterin triphosphate biosynthesis (cofactor biosynthesis) in Sorghum bicolor.
